Hypericibacter-adhaerens (paromita98/RECONSTRUCTION-OF-GENOME-SCALE-METABOLIC-MODEL): erythritol biosynthesis II
Organism: Hypericibacter adhaerens
4 reactions and 3 genes.

1. Ethanol:NADP+ oxidoreductase (rxn00536_c0), EC 1.1.1.2
   NADP + Ethanol <-> H+ + NADPH + Acetaldehyde  (cytosol)
   Genes: NZ_CP042582_1_2697268_2696261

2. Glycerol:NADP+ oxidoreductase (rxn00765_c0), EC 1.1.1.21, 1.1.1.139
   NADP + Glycerol <-> H+ + NADPH + D-Glyceraldehyde  (cytosol)
   Genes: NZ_CP042582_1_2697268_2696261 or NZ_CP042582_1_4538686_4539510 or NZ_CP042582_1_4682220_4681402

3. indole-3-ethanol:NADP+ oxidoreductase (rxn01939_c0), EC 1.1.1.2
   NADP + Tryptophol <-> H+ + NADPH + Indoleacetaldehyde  (cytosol)
   Genes: NZ_CP042582_1_2697268_2696261

4. 6-Hydroxyhexanoate:NADP+ oxidoreductase (rxn03546_c0), EC 1.1.1.2
   NADP + 6-Hydroxyhexanoate <-> H+ + NADPH + 6-Oxohexanoate  (cytosol)
   Genes: NZ_CP042582_1_2697268_2696261